GDP-L-fucose biosynthesis I (from GDP-D-mannose)

Organism: Galdieria sulphuraria
Source: Plant Reactome R-GSU-1119620

Inferred computationally, by protein orthology, from the curated rice pathway; names of forms and residue numbers follow that pathway's proteins.

Parent pathway: Carbohydrate metabolism

Steps:

Step 1. GDP-mannose 4,6-dehydratase
Reaction: GDP-Man [cytosol] => H2O [cytosol] + GDP-4-dehydro-6-deoxy-D-mannose [cytoplasm]
Catalyst: GDP-mannose 4,6-dehydratase [Golgi membrane], GDP-mannose 4,6-dehydratase activity (EC 4.2.1.47)
Where:
  GDP-Man = GDP-alpha-D-mannose(2-)
  GDP-4-dehydro-6-deoxy-D-mannose = GDP-4-dehydro-6-deoxy-alpha-D-mannose
  GDP-mannose 4,6-dehydratase = any of Homologues of NAD dependent epimerase/dehydratase family domain containing protein (LOC_OS03G16980.1), Homologues of NAD dependent epimerase/dehydratase family domain containing protein (LOC_OS03G17000.1)
  Homologues of NAD dependent epimerase/dehydratase family domain containing protein (LOC_OS03G16980.1) = any of Gasu_59080, Gasu_46450
  Homologues of NAD dependent epimerase/dehydratase family domain containing protein (LOC_OS03G17000.1) = any of Gasu_48500, Gasu_16330

Members (4): Gasu_16330, Gasu_46450, Gasu_48500, Gasu_59080